Organism: Aplosporella prunicola CBS 121167. Proteins placed by automatic annotation (unreviewed entries).

Sub-pathway: (S)-3-hydroxy-3-methylglutaryl-CoA from 3-isovaleryl-CoA
Step 2 of 3: methylcrotonoyl-CoA carboxylase (EC 6.4.1.4). Genes: K452DRAFT_80325 (A0A6A6B601)
  3-methylbut-2-enoyl-CoA + hydrogencarbonate + ATP = 3-methyl-(2E)-glutaconyl-CoA + ADP + phosphate + H(+) [RHEA:13589]

Pathway: L-leucine degradation (amino-acid degradation) in Aplosporella prunicola CBS 121167.
